Lipoprotein biosynthesis (N-acyl transfer) in Flavobacterium caeni

Class: Protein modification. Proteins placed by automatic annotation (unreviewed entries).

Member: apolipoprotein N-acyltransferase (EC 2.3.1.269). Genes: lnt (SAMN02927903_01336, A0A1G5FNS6)
  N-terminal S-1,2-diacyl-sn-glyceryl-L-cysteinyl-[lipoprotein] + a glycerophospholipid = N-acyl-S-1,2-diacyl-sn-glyceryl-L-cysteinyl-[lipoprotein] + a 2-acyl-sn-glycero-3-phospholipid + H(+) [RHEA:48228]
